EMBL GEMs Fluviicola taffensis DSM 16823: Glutamate metabolism
Organism: Fluviicola taffensis DSM 16823
5 reactions and 6 genes.
The model file names no subsystems; reactions are grouped by the subsystem or pathway that their identifiers have in BiGG, VMH, KEGG or MetaCyc, so a group may be only a fragment of its pathway.

- L-Glutamine + H2O => L-Glutamate + Ammonium in the periplasm. Glutaminase (EC 6.3.5.5), encoded by WP_013686473.1.
- ATP + L-Glutamate + Ammonium => ADP + L-Glutamine + H+ + Phosphate in the cytosol. Glutamine synthetase (EC 6.3.1.2), encoded by WP_043023965.1.
- L-Glutamine + H2O => L-Glutamate + Ammonium in the cytosol. Glutaminase (EC 6.3.5.5), encoded by WP_013685190.1.
- L-Glutamate + H2O + Nicotinamide adenine dinucleotide => 2-Oxoglutarate + H+ + Nicotinamide adenine dinucleotide - reduced + Ammonium in the cytosol. Glutamate dehydrogenase  NAD (EC 1.4.1.4), encoded by WP_013685292.1 or WP_013685902.1.
- L-Glutamate + H2O + Nicotinamide adenine dinucleotide phosphate <=> 2-Oxoglutarate + H+ + Nicotinamide adenine dinucleotide phosphate - reduced + Ammonium in the cytosol. Glutamate dehydrogenase (NADP) (EC 1.4.1.4), encoded by WP_013685292.1 or WP_013687299.1.

Genes: WP_043023965.1, WP_013685292.1, WP_013685902.1, WP_013687299.1, WP_013685190.1, WP_013686473.1